Chromatin organisation > post-translational histone modification > histone lysine methylation > class-I histone methyltransferase activities > PRC2 histone methylation complex > associated protein factors > histone H3 demethylase (ICU11/CP)
Quercus lobata, MapMan bin assignment (PLAZA 5.0)

Identifier: 12.3.3.2.1.2.7
Parent bin: Chromatin organisation > post-translational histone modification > histone lysine methylation > class-I histone methyltransferase activities > PRC2 histone methylation complex > associated protein factors

Genes assigned to this bin (2):
- LOC115974756 (uncharacterized PKHD-type hydroxylase At1g22950-like)
- QL10p027008
